# Cyanoamino acid metabolism - Chromobacterium subtsugae
KEGG pathway csut00460
Organism: Chromobacterium subtsugae (Prokaryotes > Bacteria > Betaproteobacteria > Chromobacterium)
Genes are placed on KEGG's reference pathway by orthology. The organism may not use every step.
Only part of this genome's gene assignments is listed here.
Class: Metabolism > Metabolism of other amino acids

## Reactions
- 3-Cyano-L-alanine => gamma-Glutamyl-beta-cyanoalanine. 3-Cyano-L-alanine + L-Glutamate <=> gamma-Glutamyl-beta-cyanoalanine + H2O (R03970, EC 2.3.2.2). Catalysed by gamma-glutamyltranspeptidase / glutathione hydrolase: ggt (U6115_17810).
- 3-Aminopropiononitrile => gamma-Glutamyl-beta-aminopropiononitrile. 3-Aminopropiononitrile + L-Glutamate <=> gamma-Glutamyl-beta-aminopropiononitrile + H2O (R03971, EC 2.3.2.2). Catalysed by gamma-glutamyltranspeptidase / glutathione hydrolase: ggt.
- Glycine <=> L-Serine. 5,10-Methylenetetrahydrofolate + Glycine + H2O <=> Tetrahydrofolate + L-Serine (R00945, EC 2.1.2.1). Catalysed by glycine hydroxymethyltransferase: glyA (U6115_18355).
